Protein glycosylation in Paenibacillus pasadenensis

Class: Protein modification. Proteins placed by automatic annotation (unreviewed entries).

Other members. Genes: B8V81_3602 (A0A2N5N4B5)
